Organism: Homo sapiens
Evidence: text mining, prediction, high-throughput screens or automatic expansion of pathway diagrams; not curated as such by hand

Text-mined or predicted regulation:
1. AR (Androgen receptor) regulates transcription of [this gene product] [HTRIdb, ReMap, DoRothEA confidence D; PMID 20610535]
2. Transcription factors without a cited paper, each regulates transcription of [this gene product]: AHR, ARNT, BATF, CEBPB, EBF1, EOMES, ESRRA, FOXO1, GRHL2, HOXA9, HOXB13, IRF4, JUN, KLF3, LEF1, MAFF, MAFK, MYOD1, NANOG, NME2, POU2F2, POU4F2, POU5F1, RELA, RELB, RUNX2, SIX2, SMAD3, SOX11, SOX2, SPI1, SPIB, TEAD1, XBP1, ZNF83, ZNF92 [ReMap, DoRothEA confidence D]; CEBPA, CTCF, FOS, FOXA1, FOXP1, GATA2, GATA3, STAT1 [PAZAR, ReMap, DoRothEA confidence B]; E2F1, EGR1, ESR1, MITF, RUNX1, TFAP2C [PAZAR, DoRothEA confidence D]

Target: ERC2
Identifier: O15083
Protein name: ERC protein 2